Lipid metabolism > fatty acid biosynthesis > endoplasmic reticulum-localized fatty acid elongase (FAE) system > fatty acid elongation complex > 3-ketoacyl-CoA reductase (KCR)
Ananas comosus, MapMan bin assignment (PLAZA 5.0)

Identifier: 5.1.6.1.1
Parent bin: Lipid metabolism > fatty acid biosynthesis > endoplasmic reticulum-localized fatty acid elongase (FAE) system > fatty acid elongation complex

Genes assigned to this bin (2):
- Aco021406
- LOC109726638 (very-long-chain 3-oxoacyl-CoA reductase 1-like)
